S-adenosyl-L-methionine biosynthesis in Hymenobacter jejuensis

Class: Amino-acid biosynthesis. Proteins placed by automatic annotation (unreviewed entries).

Sub-pathway: S-adenosyl-L-methionine from L-methionine
Step 1 of 1: methionine adenosyltransferase (EC 2.5.1.6). Genes: metK (FHG12_11315, A0A5B7ZZL8)
  L-methionine + ATP + H2O = S-adenosyl-L-methionine + phosphate + diphosphate [RHEA:21080]
